L-kynurenine degradation in Lophiostoma macrostomum CBS 122681

Class: Amino-acid degradation. Proteins placed by automatic annotation (unreviewed entries).

Sub-pathway: L-alanine and anthranilate from L-kynurenine
Step 1 of 1: kynureninase (EC 3.7.1.3). Genes: BNA5 (K491DRAFT_745976, A0A6A6TAA2)
  3-hydroxy-L-kynurenine + H2O = 3-hydroxyanthranilate + L-alanine + H(+) [RHEA:25143]
  L-kynurenine + H2O = anthranilate + L-alanine + H(+) [RHEA:16813]
